Trehalose biosynthesis in Herbiconiux ginsengi

Class: Glycan biosynthesis. Proteins placed by automatic annotation (unreviewed entries).

Member: trehalose-phosphatase (EC 3.1.3.12). Genes: SAMN05216554_3821 (A0A1H3SZD6)
  alpha,alpha-trehalose 6-phosphate + H2O = alpha,alpha-trehalose + phosphate [RHEA:23420]
Other members. Genes: SAMN05216554_3078 (A0A1H3RU01)
